Organism: Rhodanobacter denitrificans 2APBS1, genome GCF_000230695.2 (Gammaproteobacteria); 21 of 26 orthologous groups of one pathway present.

- AlaS, Alanyl-tRNA synthetase (COG0013; EC 6.1.1.7): R2APBS1_RS12805 (WP_015448233.1, 880 aa)
- AsnS, Aspartyl/asparaginyl-tRNA synthetase (COG0017; EC 6.1.1.22): R2APBS1_RS05750 (WP_015447199.1, 471 aa)
- ArgS, Arginyl-tRNA synthetase (COG0018; EC 6.1.1.19): R2APBS1_RS18740 (WP_007514402.1, 562 aa)
- AspS, Aspartyl-tRNA synthetase (COG0173; EC 6.1.1.12): R2APBS1_RS03440 (WP_015446894.1, 590 aa)
- CysS, Cysteinyl-tRNA synthetase (COG0215; EC 6.1.1.16): R2APBS1_RS05885 (WP_007510553.1, 456 aa)
- GatA, Asp-tRNAAsn/Glu-tRNAGln amidotransferase A subunit or related amidase (COG0154; EC 6.3.5.7): R2APBS1_RS02860 (WP_015446808.1, 465 aa), R2APBS1_RS04915 (WP_015447086.1, 537 aa)
- GlyS, Glycyl-tRNA synthetase beta subunit (COG0751; EC 6.1.1.14): R2APBS1_RS18630 (WP_015449124.1, 715 aa)
- GlyQ, Glycyl-tRNA synthetase alpha subunit (COG0752; EC 6.1.1.14): R2APBS1_RS18635 (WP_007513820.1, 307 aa)
- HisS, Histidyl-tRNA synthetase (COG0124; EC 6.1.1.21): R2APBS1_RS07005 (WP_015447388.1, 459 aa)
- IleS, Isoleucyl-tRNA synthetase (COG0060; EC 6.1.1.5): R2APBS1_RS06070 (WP_007510634.1, 953 aa)
- LeuS, Leucyl-tRNA synthetase (COG0495; EC 6.1.1.4): R2APBS1_RS05550 (WP_015447166.1, 879 aa)
- LysU, Lysyl-tRNA synthetase (class II) (COG1190; EC 6.1.1.6): R2APBS1_RS08175 (WP_015447557.1, 510 aa)
- MetG, Methionyl-tRNA synthetase (COG0143; EC 6.1.1.10): R2APBS1_RS06460 (WP_015447304.1, 700 aa)
- PheS, Phenylalanyl-tRNA synthetase alpha subunit (COG0016; EC 6.1.1.20): R2APBS1_RS05140 (WP_007512067.1, 331 aa)
- PheT, Phenylalanyl-tRNA synthetase beta subunit (COG0072; EC 6.1.1.20): R2APBS1_RS05145 (WP_015447113.1, 792 aa)
- ProS, Prolyl-tRNA synthetase (COG0442; EC 6.1.1.15): R2APBS1_RS04030 (WP_007507097.1, 565 aa)
- SerS, Seryl-tRNA synthetase (COG0172; EC 6.1.1.11): R2APBS1_RS20545 (WP_015447946.1, 477 aa)
- TrpS, Tryptophanyl-tRNA synthetase (COG0180; EC 6.1.1.2): R2APBS1_RS02520 (WP_015446747.1, 454 aa)
- TyrS, Tyrosyl-tRNA synthetase (COG0162; EC 6.1.1.1): R2APBS1_RS18680 (WP_015449127.1, 403 aa)
- ThrS, Threonyl-tRNA synthetase (COG0441; EC 6.1.1.3): R2APBS1_RS05120 (WP_015447111.1, 633 aa)
- ValS, Valyl-tRNA synthetase (COG0525; EC 6.1.1.9): R2APBS1_RS04060 (WP_007507087.1, 942 aa)
Not found in this genome: GatB (COG0064), GatC (COG0721), GRS1 (COG0423), LysS (COG1384), SepRS (COG2024)

Pathway or system: Aminoacyl-tRNA synthetases.
